# Nucleotide excision repair - Providencia heimbachae
KEGG pathway phei03420
Organism: Providencia heimbachae (Prokaryotes > Bacteria > Enterobacteria > Providencia)
Genes are placed on KEGG's reference pathway by orthology. The organism may not use every step.
Class: Genetic Information Processing > Replication and repair

[Genes]
* ligA (NCTC12003_01476): DNA ligase (NAD+) [K01972; EC 6.5.1.2]
* polA (NCTC12003_00354): DNA polymerase I [K02335; EC 2.7.7.7]
* uvrD_1 (NCTC12003_02280): ATP-dependent DNA helicase UvrD/PcrA/SRS2 [K03657; EC 5.6.2.4]
* uvrD_2 (NCTC12003_03708): ATP-dependent DNA helicase UvrD/PcrA/SRS2 [K03657; EC 5.6.2.4]
* uvrA (NCTC12003_00542): excinuclease ABC subunit A [K03701]
* uvrB (NCTC12003_02895): excinuclease ABC subunit B [K03702]
* uvrC (NCTC12003_02440): excinuclease ABC subunit C [K03703]
* mfd (NCTC12003_01681): transcription-repair coupling factor (superfamily II helicase) [K03723; EC 5.6.2.4]
